Urate degradation in Burkholderia puraquae

Class: Purine metabolism. Proteins placed by automatic annotation (unreviewed entries).

Sub-pathway: (S)-allantoin from urate
Step 3 of 3: 2-oxo-4-hydroxy-4-carboxy-5-ureidoimidazoline decarboxylase (EC 4.1.1.97). Genes: B7G54_12625 (A0A1X1PJD0)
  5-hydroxy-2-oxo-4-ureido-2,5-dihydro-1H-imidazole-5-carboxylate + H(+) = (S)-allantoin + CO2 [RHEA:26301]

Not placed at a step:
Other members. Genes: B7G54_37110 (A0A1X1P589), B7G54_36825 (A0A1X1P5D3), B7G54_36655 (A0A1X1P5G4), B7G54_33390 (A0A1X1P7D6), B7G54_31475 (A0A1X1P836), B7G54_13750 (A0A1X1PH49), B7G54_07060 (A0A1X1PK99), B7G54_07080 (A0A1X1PKE2), B7G54_08795 (A0A1X1PL68), B7G54_04965 (A0A1X1PLZ0), B7G54_01335 (A0A1X1PNN1), B7G54_01905 (A0A1X1PP01), B7G54_03435 (A0A1X1PPM2), B7G54_03440 (A0A1X1PPR7), B7G54_03415 (A0A1X1PPR9), B7G54_03905 (A0A1X1PPU8)
